vitamin E biosynthesis (tocopherols)

Organism: Zea mays Ky21
Source: MaizeGDB_E2P2_Ky21 E2P2 pathway table (computationally predicted pathway/genome database)

Identifier: PWY-1422
Synonyms: tocopherol biosynthesis
Pathway class: Vitamin Biosynthesis; Quinol and Quinone Biosynthesis
Evidence in the reference record: computational

Summary (from the reference record of this pathway):
Vitamin E refers to a collection of tocopherols including alpha-, beta-, gamma-, and delta-tocopherols which differ only in the number and position of methyl groups on the chromanol ring. Tocopherols are essential dietary components for humans and animals and act primarily as antioxidants. As for plants, they are proposed to be involved in the protection of chloroplast lipids and chlorophylls against oxidative damages. Alpha-tocopherol has been shown with the highest vitamin E activity. Tocopherols are synthesized only by photosynthetic organisms. Genes of all the pathway enzymes have been cloned from Arabidopsis.

Reactions in order:
1. 3-(4-hydroxyphenyl)pyruvate + dioxygen => CO2 + homogentisate (EC 1.13.11.27; 4-HYDROXYPHENYLPYRUVATE-DIOXYGENASE-RXN)
   enzyme: 4-hydroxyphenylpyruvate dioxygenase, encoded by Zm00031ab242330, Zm00031ab316910
2. H+ + homogentisate + phytyl diphosphate => 2-methyl-6-phytyl-1,4-benzoquinol + CO2 + diphosphate (EC 2.5.1.115; RXN-2541)
   enzyme: homogentisate phytyltransferase, encoded by Zm00031ab111610, Zm00031ab404750
3. S-adenosyl-L-methionine + 2-methyl-6-phytyl-1,4-benzoquinol => H+ + 2,3-dimethyl-6-phytyl-1,4-benzoquinol + S-adenosyl-L-homocysteine (EC 2.1.1.295; RXN-2542)
   enzyme: 2-methyl-6-phytyl-1,4-hydroquinone methyltransferase, encoded by Zm00031ab033360
4. 2,3-dimethyl-6-phytyl-1,4-benzoquinol => γ-tocopherol (EC 5.5.1.24; RXN-2543)
   enzyme: tocopherol cyclase, encoded by Zm00031ab247100
5. S-adenosyl-L-methionine + γ-tocopherol => H+ + S-adenosyl-L-homocysteine + α-tocopherol (EC 2.1.1.95; TOCOPHEROL-O-METHYLTRANSFERASE-RXN)
   enzyme: tocopherol C-methyltransferase, encoded by Zm00031ab143710, Zm00031ab233010, Zm00031ab262560, Zm00031ab407740
6. 2-methyl-6-phytyl-1,4-benzoquinol => δ-tocopherol (EC 5.5.1.24; RXN-2561)
   no enzyme is linked to this step in the database
   follows step 2
7. S-adenosyl-L-methionine + δ-tocopherol => H+ + β-tocopherol + S-adenosyl-L-homocysteine (EC 2.1.1.95; RXN-2562)
   no enzyme is linked to this step in the database

Genes (10): Zm00031ab242330, Zm00031ab316910, Zm00031ab111610, Zm00031ab404750, Zm00031ab033360, Zm00031ab247100, Zm00031ab143710, Zm00031ab233010, Zm00031ab262560, Zm00031ab407740
